1-deoxy-D-xylulose 5-phosphate biosynthesis in Kushneria phyllosphaerae

Class: Metabolic intermediate biosynthesis. Proteins placed by automatic annotation (unreviewed entries).

Sub-pathway: 1-deoxy-D-xylulose 5-phosphate from D-glyceraldehyde 3-phosphate and pyruvate
Step 1 of 1: 1-deoxy-D-xylulose-5-phosphate synthase (EC 2.2.1.7). Genes: dxs_2 (KSP9073_00644, A0A2R8CIE3)
  D-glyceraldehyde 3-phosphate + pyruvate + H(+) = 1-deoxy-D-xylulose 5-phosphate + CO2 [RHEA:12605]
